MapMan bin: Protein biosynthesis > translation initiation > Pre-Initiation Complex (PIC) module > eIF3 mRNA-to-PIC binding complex > component eIF3k
Species: Petunia axillaris
Database: MapMan bin assignment (PLAZA 5.0)
Identifier: 17.4.1.3.11
Parent bin: Protein biosynthesis > translation initiation > Pre-Initiation Complex (PIC) module > eIF3 mRNA-to-PIC binding complex

Genes assigned to this bin (1):
- Peaxi162Scf00474g00521
